# Methane metabolism - Microbacterium protaetiae
KEGG pathway mprt00680
Organism: Microbacterium protaetiae (Prokaryotes > Bacteria > Actinomycetota > Microbacterium)
Derived from the reference map by orthology, which does not show that the pathway is active here.
Class: Metabolism > Energy metabolism

Methane is metabolized principally by methanotrophs and methanogens in the global carbon cycle. Methanotrophs consume methane as the only source of carbon, while methanogens produce methane as a metabolic byproduct. Methylotrophs, which are microorganisms that can obtain energy for growth by oxidizing one-carbon compounds, such as methanol and methane, are situated between methanotrophs and methanogens. Methanogens can obtain energy for growth by converting a limited number of substrates to methane under anaerobic conditions. Three types of methanogenic pathways are known: CO2 to methane, methanol to methane, and acetate to methane. Methanogens use 2-mercaptoethanesulfonate (CoM; coenzyme M) as the terminal methyl carrier in methanogenesis and have four enzymes for CoM biosynthesis. Coenzyme B-Coenzyme M heterodisulfide reductase (Hdr), requiring for the final reaction steps of methanogenic pathway, is divided into two types: cytoplasmic HdrABC in most methanogens and membrane-bound HdrED in Methanosarcina species. In methanotrophs and methyltrophs methane is oxidized to form formaldehyde, which is at the diverging point for further oxidation to CO2 for energy source and assimilation for biosynthesis. There are three pathways that convert formaldehyde to C2 or C3 compounds: serine pathway, ribulose monophosphate pathway, and xylulose monophosphate pathway. The first two pathways are found in prokaryotes and the third is found in yeast. As a special case of methylotrophs, various amines can be used as carbon sources in trimethylamine metabolism.

[Serine biosynthesis, glycerate-3P => serine (module M00020, complete in this genome)]
1) 3-Phospho-D-glycerate => 3-Phosphonooxypyruvate. 3-Phospho-D-glycerate + NAD+ <=> 3-Phosphonooxypyruvate + NADH + H+ (R01513, EC 1.1.1.95). Catalysed by D-3-phosphoglycerate dehydrogenase / 2-oxoglutarate reductase: ET475_14645.
2) 3-Phosphonooxypyruvate => O-Phospho-L-serine. O-Phospho-L-serine + 2-Oxoglutarate <=> 3-Phosphonooxypyruvate + L-Glutamate (R04173, EC 2.6.1.52). Catalysed by phosphoserine aminotransferase: ET475_01075.
3) O-Phospho-L-serine => L-Serine. O-Phospho-L-serine + H2O <=> L-Serine + Orthophosphate (R00582, EC 3.1.3.3). Catalysed by phosphoserine phosphatase: serB (ET475_17095).

[F420 biosynthesis, archaea (module M00378, partly present)]
1) 5-Amino-6-(1-D-ribitylamino)uracil => 5-Amino-5-(4-hydroxybenzyl)-6-(D-ribitylimino)-5,6-dihydrouracil. 5-Amino-6-(1-D-ribitylamino)uracil + L-Tyrosine + S-Adenosyl-L-methionine <=> 5-Amino-5-(4-hydroxybenzyl)-6-(D-ribitylimino)-5,6-dihydrouracil + Iminoglycine + L-Methionine + 5'-Deoxyadenosine (R12161, EC 2.5.1.147). Catalysed by FO synthase: cofG (ET475_03910).
2) 5-Amino-5-(4-hydroxybenzyl)-6-(D-ribitylimino)-5,6-dihydrouracil => 7,8-Didemethyl-8-hydroxy-5-deazariboflavin. 5-Amino-5-(4-hydroxybenzyl)-6-(D-ribitylimino)-5,6-dihydrouracil + S-Adenosyl-L-methionine <=> 7,8-Didemethyl-8-hydroxy-5-deazariboflavin + Ammonia + L-Methionine + 5'-Deoxyadenosine (R12162, EC 4.3.1.32). Catalysed by FO synthase: cofG.
3) New starting compound: (2S)-2-Phospholactate => (2S)-Lactyl-2-diphospho-5'-guanosine. (2S)-2-Phospholactate + GTP <=> (2S)-Lactyl-2-diphospho-5'-guanosine + Diphosphate (R09397, EC 2.7.7.68). Catalysed by 2-phospho-L-lactate/phosphoenolpyruvate guanylyltransferase: cofC (ET475_03925).
4) (2S)-Lactyl-2-diphospho-5'-guanosine + 7,8-Didemethyl-8-hydroxy-5-deazariboflavin => Coenzyme F420-0. 7,8-Didemethyl-8-hydroxy-5-deazariboflavin + (2S)-Lactyl-2-diphospho-5'-guanosine <=> Coenzyme F420-0 + GMP (R09398, EC 2.7.8.28). Catalysed by LPPG:FO 2-phospho-L-lactate transferase: cofD (ET475_03960).
5) Coenzyme F420-0 => Coenzyme F420-1. Coenzyme F420-0 + GTP + L-Glutamate <=> Coenzyme F420-1 + GDP + Orthophosphate (R09399, EC 6.3.2.31). Catalysed by coenzyme F420-0:L-glutamate ligase / coenzyme F420-1:gamma-L-glutamate ligase: cofE (ET475_03480).
6) Coenzyme F420-1 => Coenzyme F420. Coenzyme F420-1 + GTP + L-Glutamate <=> Coenzyme F420 + GDP + Orthophosphate (R09400, EC 6.3.2.34). Catalysed by coenzyme F420-0:L-glutamate ligase / coenzyme F420-1:gamma-L-glutamate ligase: cofE.

[Formaldehyde assimilation, ribulose monophosphate pathway (module M00345, partly present)]
1) D-Ribulose 5-phosphate + Formaldehyde => D-arabino-Hex-3-ulose 6-phosphate. Reaction R05338. No gene is listed for this step.
2) D-arabino-Hex-3-ulose 6-phosphate => D-Fructose 6-phosphate. Reaction R05339. No gene is listed for this step.
3) D-Fructose 6-phosphate => D-Fructose 1,6-bisphosphate. ATP + D-Fructose 6-phosphate <=> ADP + D-Fructose 1,6-bisphosphate (R00756, EC 2.7.1.11). Catalysed by 6-phosphofructokinase 2: ET475_12935; ATP-dependent phosphofructokinase / diphosphate-dependent phosphofructokinase: ET475_12720.
4) D-Fructose 1,6-bisphosphate <=> D-Glyceraldehyde 3-phosphate. D-Fructose 1,6-bisphosphate <=> Glycerone phosphate + D-Glyceraldehyde 3-phosphate (R01068, EC 4.1.2.13). Catalysed by fructose-bisphosphate aldolase, class II: fbaA (ET475_13780).

[Further reactions]
- Glycine => L-Serine. 5,10-Methylenetetrahydrofolate + Glycine + H2O <=> Tetrahydrofolate + L-Serine (R00945, EC 2.1.2.1). Catalysed by glycine hydroxymethyltransferase: ET475_02235.
- 2-Phospho-D-glycerate <=> Phosphoenolpyruvate. 2-Phospho-D-glycerate <=> Phosphoenolpyruvate + H2O (R00658, EC 4.2.1.11). Catalysed by enolase 1/2/3: ET475_13530.
- Oxaloacetate => (S)-Malate. (S)-Malate + NAD+ <=> Oxaloacetate + NADH + H+ (R00342, EC 1.1.1.37). Catalysed by malate dehydrogenase: ET475_07995.
- Acetate <=> Acetyl phosphate. ATP + Acetate <=> ADP + Acetyl phosphate (R00315, EC 2.7.2.1). Catalysed by acetate kinase: ET475_01525.
- Acetyl phosphate <=> Acetyl-CoA. Acetyl-CoA + Orthophosphate <=> CoA + Acetyl phosphate (R00230, EC 2.3.1.8). Catalysed by phosphate acetyltransferase: ET475_01530.
- Acetate <=> Acetyl-CoA. ATP + Acetate + CoA <=> AMP + Diphosphate + Acetyl-CoA (R00235, EC 6.2.1.1). Catalysed by acetyl-CoA synthetase: ET475_02535.
- (2R)-O-Phospho-3-sulfolactate => (2R)-3-Sulfolactate. (2R)-O-Phospho-3-sulfolactate + H2O <=> (2R)-3-Sulfolactate + Orthophosphate (R05789, EC 3.1.3.71). Catalysed by 2-phosphosulfolactate phosphatase: ET475_09595.
- (2R)-3-Sulfolactate => 3-Sulfopyruvate. (2R)-3-Sulfolactate + NAD+ <=> 3-Sulfopyruvate + NADH + H+ (R07136, EC 1.1.1.37). Catalysed by malate dehydrogenase: ET475_07995.
- D-Fructose 1,6-bisphosphate => D-Fructose 6-phosphate. D-Fructose 1,6-bisphosphate + H2O <=> D-Fructose 6-phosphate + Orthophosphate (R00762, EC 3.1.3.11). Catalysed by fructose-1,6-bisphosphatase II: glpX (ET475_13785).
- L-Serine => 5,10-Methylenetetrahydromethanopterin. L-Serine + 5,6,7,8-Tetrahydromethanopterin <=> 5,10-Methylenetetrahydromethanopterin + Glycine + H2O (R09099, EC 2.1.2.1). Catalysed by glycine hydroxymethyltransferase: ET475_02235.
- 2-Phospho-D-glycerate <=> 3-Phospho-D-glycerate (R01518, EC 5.4.2.11). Catalysed by 2,3-bisphosphoglycerate-dependent phosphoglycerate mutase: ET475_01250.
- Phosphoenolpyruvate => Enolpyruvoyl-2-diphospho-5'-guanosine. Phosphoenolpyruvate + GTP <=> Enolpyruvoyl-2-diphospho-5'-guanosine + Diphosphate (R12646, EC 2.7.7.105). Catalysed by 2-phospho-L-lactate/phosphoenolpyruvate guanylyltransferase: cofC.
- Enolpyruvoyl-2-diphospho-5'-guanosine + 7,8-Didemethyl-8-hydroxy-5-deazariboflavin => Dehydro coenzyme F420-0. Enolpyruvoyl-2-diphospho-5'-guanosine + 7,8-Didemethyl-8-hydroxy-5-deazariboflavin <=> GMP + Dehydro coenzyme F420-0 (R12648, EC 2.7.8.28). Catalysed by LPPG:FO 2-phospho-L-lactate transferase: cofD.
- Pyruvate => Phosphoenolpyruvate. ATP + Pyruvate + H2O <=> AMP + Phosphoenolpyruvate + Orthophosphate (R00199, EC 2.7.9.2). Catalysed by pyruvate, water dikinase: ET475_04455, ET475_04460.

[Compounds on the reference map, across all species]
CO2; Pyruvate; Acetyl-CoA; Acetate; Oxaloacetate; Glycine; Glyoxylate; Formate; L-Serine; Formaldehyde; Phosphoenolpyruvate; L-Tyrosine; D-Fructose 6-phosphate; Tetrahydrofolate; Glycerone phosphate; D-Glyceraldehyde 3-phosphate; Methanol; 5,10-Methylenetetrahydrofolate; (S)-Malate; Hydroxypyruvate; Glycerone; 3-Phospho-D-glycerate; D-Ribulose 5-phosphate; Methylamine; Acetyl phosphate; D-Xylulose 5-phosphate; CO; D-Glycerate; 2-Oxoadipate; D-Fructose 1,6-bisphosphate; Tyramine; Dimethylamine; Trimethylamine; Sulfoacetaldehyde; 2-Phospho-D-glycerate; Methanofuran; Coenzyme F420; Formylmethanofuran; O-Phospho-L-serine; S-Formylglutathione; N-Methyl-L-glutamate; Reduced coenzyme F420; Trimethylamine N-oxide; 5,6,7,8-Tetrahydromethanopterin; 5-Formyl-5,6,7,8-tetrahydromethanopterin; Methane; 3-Phosphonooxypyruvate; Coenzyme M; 2-(Methylthio)ethanesulfonate; 5,10-Methenyltetrahydromethanopterin; L-Malyl-CoA; 5,10-Methylenetetrahydromethanopterin; 5-Methyl-5,6,7,8-tetrahydromethanopterin; Coenzyme B; 5-Amino-6-(1-D-ribitylamino)uracil; Coenzyme M 7-mercaptoheptanoylthreonine-phosphate heterodisulfide; 3-Sulfopyruvate; D-arabino-Hex-3-ulose 6-phosphate; (2R)-O-Phospho-3-sulfolactate; (2R)-3-Sulfolactate; S-(Hydroxymethyl)glutathione; (R)-(Homo)2-citrate; 2-Oxopimelate; 2-Oxosuberate; 7-Oxoheptanoic acid; 7-Mercaptoheptanoic acid; 7-Mercaptoheptanoylthreonine; (-)-threo-Iso(homo)2-citrate; (R)-(Homo)3-citrate; (-)-threo-Iso(homo)3-citrate; 5-Methyl-H4SPT; Tetrahydrosarcinapterin; Coenzyme F420-3; Coenzyme F420-1; Coenzyme F420-0; 7,8-Didemethyl-8-hydroxy-5-deazariboflavin; (2S)-Lactyl-2-diphospho-5'-guanosine; (2S)-2-Phospholactate; cis-(Homo)2-aconitate; cis-(Homo)3-aconitate; gamma-Glutamyltyramine; (5-Formylfuran-3-yl)methyl phosphate; [5-(Aminomethyl)furan-3-yl]methyl phosphate; [5-(Aminomethyl)furan-3-yl]methyl diphosphate; (4-{4-[2-(gamma-L-Glutamylamino)ethyl]phenoxymethyl}furan-2-yl)methanamine; 5-Amino-5-(4-hydroxybenzyl)-6-(D-ribitylimino)-5,6-dihydrouracil; Dehydro coenzyme F420-0; Enolpyruvoyl-2-diphospho-5'-guanosine

[Modules complete in this genome]
- Serine biosynthesis, glycerate-3P => serine (M00020)

[Related pathways]
- Glycolysis / Gluconeogenesis; Pentose phosphate pathway; Glycine, serine and threonine metabolism; Lysine biosynthesis; Glyoxylate and dicarboxylate metabolism; Other carbon fixation pathways; Riboflavin metabolism; Folate biosynthesis; Nitrogen metabolism; Sulfur metabolism
